# Lysine biosynthesis - Aeoliella fuhlenseeensis SH292
KEGG pathway aek00300
Organism: Aeoliella fuhlenseeensis SH292
Genes are placed on KEGG's reference pathway by orthology. The organism may not use every step.
Only part of this genome's gene assignments is listed here.
Class: Metabolism > Amino acid metabolism

Reactions
- (2S,4S)-4-Hydroxy-2,3,4,5-tetrahydrodipicolinate => 2,3,4,5-Tetrahydrodipicolinate. 2,3,4,5-Tetrahydrodipicolinate + NAD+ + H2O <=> (2S,4S)-4-Hydroxy-2,3,4,5-tetrahydrodipicolinate + NADH + H+ (R04198, EC 1.17.1.8). Catalysed by 4-hydroxy-tetrahydrodipicolinate reductase: dapB (SH292x_002405).
- (2S,4S)-4-Hydroxy-2,3,4,5-tetrahydrodipicolinate => 2,3,4,5-Tetrahydrodipicolinate. 2,3,4,5-Tetrahydrodipicolinate + NADP+ + H2O <=> (2S,4S)-4-Hydroxy-2,3,4,5-tetrahydrodipicolinate + NADPH + H+ (R04199, EC 1.17.1.8). Catalysed by 4-hydroxy-tetrahydrodipicolinate reductase: dapB.
